Phospholipid metabolism in Frankia torreyi

Class: Lipid metabolism. Proteins placed by automatic annotation (unreviewed entries).

Other members. Genes: FF36_00899 (A0A0D8BLA3)
